Isopentenyl diphosphate biosynthesis via DXP pathway in [Clostridium] innocuum 2959

Class: Isoprenoid biosynthesis. Proteins placed by automatic annotation (unreviewed entries).

Sub-pathway: isopentenyl diphosphate from 1-deoxy-D-xylulose 5-phosphate
Step 1 of 6: 1-deoxy-D-xylulose-5-phosphate reductoisomerase (EC 1.1.1.267). Genes: dxr (HMPREF1094_03280, N9WDL0)
  2-C-methyl-D-erythritol 4-phosphate + NADP(+) = 1-deoxy-D-xylulose 5-phosphate + NADPH + H(+) [RHEA:13717]
Step 2 of 6: 2-C-methyl-D-erythritol 4-phosphate cytidylyltransferase (EC 2.7.7.60). Genes: ispD (HMPREF1094_01506, N9WZZ8)
  2-C-methyl-D-erythritol 4-phosphate + CTP + H(+) = 4-CDP-2-C-methyl-D-erythritol + diphosphate [RHEA:13429]
Step 3 of 6: 4-(cytidine 5'-diphospho)-2-C-methyl-D-erythritol kinase (EC 2.7.1.148). Genes: ispE (HMPREF1094_01103, N9WMA1)
  4-CDP-2-C-methyl-D-erythritol + ATP = 4-CDP-2-C-methyl-D-erythritol 2-phosphate + ADP + H(+) [RHEA:18437]
Step 4 of 6: 2-C-methyl-D-erythritol 2,4-cyclodiphosphate synthase (EC 4.6.1.12). Genes: ispF (HMPREF1094_00798, N9WLC9)
  4-CDP-2-C-methyl-D-erythritol 2-phosphate = 2-C-methyl-D-erythritol 2,4-cyclic diphosphate + CMP [RHEA:23864]
Step 5 of 6: (E)-4-hydroxy-3-methylbut-2-enyl-diphosphate synthase (flavodoxin) (EC 1.17.7.3). Genes: ispG (HMPREF1094_03421, N9WQ58)
  (2E)-4-hydroxy-3-methylbut-2-enyl diphosphate + oxidized [flavodoxin] + H2O + 2 H(+) = 2-C-methyl-D-erythritol 2,4-cyclic diphosphate + reduced [flavodoxin] [RHEA:43604]
Step 6 of 6: 4-hydroxy-3-methylbut-2-enyl diphosphate reductase (EC 1.17.7.4). Genes: ispH (HMPREF1094_03426, N9WQ64)
  isopentenyl diphosphate + 2 oxidized [2Fe-2S]-[ferredoxin] + H2O = (2E)-4-hydroxy-3-methylbut-2-enyl diphosphate + 2 reduced [2Fe-2S]-[ferredoxin] + 2 H(+) [RHEA:24488]
  dimethylallyl diphosphate + 2 oxidized [2Fe-2S]-[ferredoxin] + H2O = (2E)-4-hydroxy-3-methylbut-2-enyl diphosphate + 2 reduced [2Fe-2S]-[ferredoxin] + 2 H(+) [RHEA:24825]
